Isoprenoid biosynthesis in Pusillimonas T7-7

Genome GCF_000209655.1 (Betaproteobacteria); 12 of 18 orthologous groups present.

- GlpA, Glycerol-3-phosphate dehydrogenase (COG0578; EC 1.1.5.3): PT7_RS02710 (WP_013741643.1, 528 aa)
- GpsA, Glycerol-3-phosphate dehydrogenase (COG0240; EC 1.1.1.94): PT7_RS16190 (WP_041682801.1, 347 aa)
- HMG1, Hydroxymethylglutaryl-CoA reductase (COG1257; EC 1.1.1.34): PT7_RS06350 (WP_013742377.1, 433 aa)
- Idi, Isopentenyldiphosphate isomerase (COG1443; EC 5.3.3.2): PT7_RS13390 (WP_013743815.1, 276 aa)
- LldD, Isopentenyl-diphosphate delta-isomerase (COG1304; EC 5.3.3.2): PT7_RS01800 (WP_013741466.1, 386 aa), PT7_RS08585 (WP_158306424.1, 147 aa), PT7_RS12935 (WP_228129187.1, 398 aa), PT7_RS17560 (WP_013744659.1, 396 aa), PT7_RS17770 (WP_013744701.1, 361 aa)
- Dxr, 1-deoxy-D-xylulose 5-phosphate reductoisomerase (COG0743; EC 1.1.1.267): PT7_RS05030 (WP_013742108.1, 400 aa)
- IspA, Geranylgeranyl pyrophosphate synthase (COG0142; EC 2.5.1.10): PT7_RS02235 (WP_013741551.1, 304 aa), PT7_RS16635 (WP_041682812.1, 321 aa)
- IspD, 2-C-methyl-D-erythritol 4-phosphate cytidylyltransferase (COG1211; EC 2.7.7.60): PT7_RS08485 (WP_041682639.1, 259 aa)
- IspE, 4-diphosphocytidyl-2-C-methyl-D-erythritol 2-phosphate synthase (COG1947; EC 2.7.1.148): PT7_RS10365 (WP_013743197.1, 307 aa)
- IspF, 2-C-methyl-D-erythritol 2,4-cyclodiphosphate synthase (COG0245; EC 4.6.1.12): PT7_RS08480 (WP_013742822.1, 160 aa)
- IspG, 4-hydroxy-3-methylbut-2-enyl diphosphate synthase IspG/GcpE (COG0821; EC 1.17.7.1;EC 1.17.7.3): PT7_RS06815 (WP_013742477.1, 434 aa)
- IspH, 4-Hydroxy-3-methylbut-2-enyl diphosphate reductase IspH (COG0761; EC 1.17.7.4): PT7_RS07925 (WP_041682630.1, 322 aa)
Not found in this genome: DAK1 (COG2376), GldA (COG0371), PksG (COG3425), ERG12 (COG1577), ERG8 (COG3890), MVD1 (COG3407)
